AGORA2 Tetragenococcus koreensis KCTC 3924: Cell wall biosynthesis
Organism: Tetragenococcus koreensis KCTC 3924
56 reactions and 27 genes.

- N-Acetyl-beta-D-mannosaminyl-1,4-N-acetyl-D- glucosaminyldiphosphoundecaprenol + 45 CDPglycerol <-> 45 CMP + 45 H+ + Prenol-45n teichoic acid in the cytosol. CDP-glycerol polyglycerophosphate glycerophosphotransferase, encoded by (Tetragenococcus_koreensis_KCTC_3924__.RAST.CDS.866 or Tetragenococcus_koreensis_KCTC_3924__.RAST.CDS.870) and (Tetragenococcus_koreensis_KCTC_3924__.RAST.CDS.872 or Tetragenococcus_koreensis_KCTC_3924__.RAST.CDS.868 or Tetragenococcus_koreensis_KCTC_3924__.RAST.CDS.863). MetaNetX MNXR28650.
- 45 D-alanine + 45 ATP + Prenol-45n teichoic acid -> 45 AMP + 45 H2O + 45 Diphosphate + Prenol-45n teichoic acid-alanine substituted in the cytosol. D-alanine-polyphosphoribitol ligase, no gene assigned. MetaNetX MNXR28649.
- Peptidoglycan polymer (n-1 subunits) + Prenol-45n teichoic acid-alanine substituted <-> glycerol teichoic acid (n=45), linked, D-ala substituted + Undecaprenyl phosphate in the cytosol. Teichoic acid D-alanine substituted export, encoded by Tetragenococcus_koreensis_KCTC_3924__.RAST.CDS.842 and Tetragenococcus_koreensis_KCTC_3924__.RAST.CDS.841. MetaNetX MNXR28654.
- UDP-N-acetyl-alpha-D-glucosamine(2-) + Undecaprenyl phosphate -> UMP + Undecaprenyl diphospho N-acetyl-glucosamine in the cytosol. UDP-N-acetylglucosamine:undecaprenylphosphate N-acetylglucosamine -1-phosphate transferase (EC 2.7.8.33), encoded by Tetragenococcus_koreensis_KCTC_3924__.RAST.CDS.106. MetaNetX MNXR81467.
- H2O + 30 UDP-N-acetyl-D-galactosamine(2-) + 30 UDPglucose <-> minor teichoic acid (acetylgalactosamine glucose phosphate, n=30) + 30 UDP + 30 UMP in the cytosol. Minor teichoic acid synthesis (n=30), no gene assigned. MetaNetX MNXR84311.
- UDP-N-acetylmuramoyl-L-alanyl-gamma-D-glutamyl-L-lysyl-D-alanyl-D-alanine + Undecaprenyl phosphate -> Undecaprenyl-diphospho-N-acetylmuramoyl-L-alanyl-gamma-D-glutamyl-L-lysyl-D-alanyl-D-alanine + UMP in the cytosol. phospho-N-acetylmuramoyl-pentapeptide-transferase (gamma-glutamate) (EC 2.7.8.13), encoded by Tetragenococcus_koreensis_KCTC_3924__.RAST.CDS.87. MetaNetX MNXR55822.
- Undecaprenyl-diphospho-N-acetylmuramoyl-L-alanyl-gamma-D-glutamyl-L-lysyl-D-alanyl-D-alanine + UDP-N-acetyl-alpha-D-glucosamine(2-) -> H+ + Undecaprenyl-diphospho-N-acetylmuramoyl-(N-acetylglucosamine)-L-alanyl-gamma-D-glutamyl-L-lysyl-D-alanyl-D-alanine + UDP in the cytosol. UDP-N-acetylglucosamine-N-acetylmuramyl-(pentapeptide)pyrophosphoryl-undecaprenol N-acetylglucosamine transferase (EC 2.4.1.227), encoded by Tetragenococcus_koreensis_KCTC_3924__.RAST.CDS.89. MetaNetX MNXR55984.
- ATP + Ammonium + Undecaprenyl-diphospho-N-acetylmuramoyl-(N-acetylglucosamine)-L-alanyl-gamma-D-glutamyl-L-lysyl-D-alanyl-D-alanine -> ADP + H+ + phosphate + Undecaprenyl-diphospho-N-acetylmuramoyl-(N-acetylglucosamine)-L-alanyl-D-isoglutaminyl-L-lysyl-D-alanyl-D-alanine in the cytosol. glutamine synthetase (uaaGgla) (EC 6.3.1.2), encoded by Tetragenococcus_koreensis_KCTC_3924__.RAST.CDS.1562 or Tetragenococcus_koreensis_KCTC_3924__.RAST.CDS.1267. MetaNetX MNXR83020.
- Undecaprenyl phosphate + UDP-N-acetylmuramoyl-L-alanyl-D-glutamyl-meso-2,6-diaminopimeloyl-D-alanyl-D-alanine -> Undecaprenyl-diphospho-N-acetylmuramoyl-L-alanyl-D-glutamyl-meso-2,6-diaminopimeloyl-D-alanyl-D-alanine + UMP in the cytosol. phospho-N-acetylmuramoyl-pentapeptide-transferase (meso-2,6-diaminopimelate) (EC 2.7.8.13), encoded by Tetragenococcus_koreensis_KCTC_3924__.RAST.CDS.87. MetaNetX MNXR4101.
- UDP-N-acetyl-alpha-D-glucosamine(2-) + Undecaprenyl-diphospho-N-acetylmuramoyl-L-alanyl-D-glutamyl-meso-2,6-diaminopimeloyl-D-alanyl-D-alanine -> H+ + Undecaprenyl-diphospho-N-acetylmuramoyl-(N-acetylglucosamine)-L-ala-D-glu-meso-2,6-diaminopimeloyl-D-ala-D-ala + UDP in the cytosol. UDP-N-acetylglucosamine-N-acetylmuramyl-(pentapeptide)pyrophosphoryl-undecaprenol N-acetylglucosamine transferase (EC 2.4.1.227), encoded by Tetragenococcus_koreensis_KCTC_3924__.RAST.CDS.89. MetaNetX MNXR55985.
- ATP + Ammonium + Undecaprenyl-diphospho-N-acetylmuramoyl-(N-acetylglucosamine)-L-ala-D-glu-meso-2,6-diaminopimeloyl-D-ala-D-ala -> ADP + H+ + phosphate + Undecaprenyl-diphospho-N-acetylmuramoyl-(N-acetylglucosamine)-L-alanyl-D-glutaminyl-meso-2,6-diaminopimeloyl-D-alanyl-D-alanine in the cytosol. glutamine synthetase (uaagmda) (EC 6.3.1.2), encoded by Tetragenococcus_koreensis_KCTC_3924__.RAST.CDS.1267 or Tetragenococcus_koreensis_KCTC_3924__.RAST.CDS.1562. MetaNetX MNXR83021.
- Peptidoglycan polymer (n-1 subunits) + H+ + Undecaprenyl-diphospho-N-acetylmuramoyl-(N-acetylglucosamine)-L-ala-D-glu-meso-2,6-diaminopimeloyl-D-ala-D-ala -> Peptidoglycan polymer (n subunits) + CO2 + Undecaprenyl diphosphate in the cytosol. Peptidoglycan subunit synthesis, encoded by Tetragenococcus_koreensis_KCTC_3924__.RAST.CDS.995 or Tetragenococcus_koreensis_KCTC_3924__.RAST.CDS.1989 or Tetragenococcus_koreensis_KCTC_3924__.RAST.CDS.582. MetaNetX MNXR67415.
- H2O + Undecaprenyl diphosphate -> H+ + phosphate + Undecaprenyl phosphate in the cytosol. undecaprenyl-diphosphatase (EC 3.6.1.27), encoded by Tetragenococcus_koreensis_KCTC_3924__.RAST.CDS.689. MetaNetX MNXR55989.
- Peptidoglycan polymer (n-1 subunits) + Prenol-45n teichoic acid-glucose substituted <-> glycerol teichoic acid (n=45), linked, glucose substituted + Undecaprenyl phosphate in the cytosol. Teichoic acid glucose substituted export, encoded by Tetragenococcus_koreensis_KCTC_3924__.RAST.CDS.841 and Tetragenococcus_koreensis_KCTC_3924__.RAST.CDS.842. MetaNetX MNXR28653.
- Peptidoglycan polymer (n-1 subunits) + Prenol-45n teichoic acid <-> glycerol teichoic acid (n=45), linked, unsubstituted + Undecaprenyl phosphate in the cytosol. Teichoic acid unsubstituted export, encoded by Tetragenococcus_koreensis_KCTC_3924__.RAST.CDS.842 and Tetragenococcus_koreensis_KCTC_3924__.RAST.CDS.841. MetaNetX MNXR28652.
- Prenol-45n teichoic acid + 45 UDPglucose <-> 45 H+ + Prenol-45n teichoic acid-glucose substituted + 45 UDP in the cytosol. Polyglycerol-phosphate alpha-glucosyltransferase, encoded by Tetragenococcus_koreensis_KCTC_3924__.RAST.CDS.871. MetaNetX MNXR80491.
- Acetyl-CoA + D-Glucosamine 1-phosphate -> N-Acetyl-D-glucosamine 1-phosphate + CoA + H+ in the cytosol. glucosamine-1-phosphate N-acetyltransferase (EC 2.3.1.157), encoded by Tetragenococcus_koreensis_KCTC_3924__.RAST.CDS.2060 and Tetragenococcus_koreensis_KCTC_3924__.RAST.CDS.2060. MetaNetX MNXR2417.
- ATP + Ammonium + Undecaprenyl-diphospho-N-acetylmuramoyl-(N-acetylglucosamine)-L-alanyl-D-glutamyl-L-lysyl-D-alanyl-D-alanine -> ADP + H+ + phosphate + Undecaprenyl-diphospho-N-acetylmuramoyl-(N-acetylglucosamine)-L-alanyl-D-glutaminyl-L-lysyl-D-alanyl-D-alanine in the cytosol. glutamine synthetase (uaaAgld) (EC 6.3.1.2), encoded by Tetragenococcus_koreensis_KCTC_3924__.RAST.CDS.1562 or Tetragenococcus_koreensis_KCTC_3924__.RAST.CDS.1267. MetaNetX MNXR83019.
- Glycerol 3-phosphate + fa6coa,Iso-C16:0 CoA Isohexadecanoyl-CoA <-> 1-hexadecanoyl-sn-glycerol 3-phosphate + CoA in the cytosol. Hexadecanoyl(palmitoyl)-glycerol-3-phosphate O-acyltransferase, encoded by Tetragenococcus_koreensis_KCTC_3924__.RAST.CDS.815 and Tetragenococcus_koreensis_KCTC_3924__.RAST.CDS.1545. MetaNetX MNXR80496.
- D-Glucosamine 1-phosphate <-> D-Glucosamine 6-phosphate in the cytosol. phosphoglucosamine mutase (EC 5.4.2.10), encoded by Tetragenococcus_koreensis_KCTC_3924__.RAST.CDS.541. MetaNetX MNXR4183.
- Glycerol 3-phosphate + Stearoyl-CoA (n-C18:0CoA) -> 1-octadecanoyl-sn-glycerol 3-phosphate + CoA in the cytosol. Stearoyl-glycerol-3-phosphate O-acyltransferase, encoded by Tetragenococcus_koreensis_KCTC_3924__.RAST.CDS.815 and Tetragenococcus_koreensis_KCTC_3924__.RAST.CDS.1545. MetaNetX MNXR92341.
- Glycerol 3-phosphate + Tetradecanoyl-CoA (n-C14:0CoA) <-> 1-tetradecanoyl-sn-glycerol 3-phosphate + CoA in the cytosol. Tetradecanoyl-CoA(myristoyl)-glycerol-3-phosphate O-acyltransferase, encoded by Tetragenococcus_koreensis_KCTC_3924__.RAST.CDS.1545 and Tetragenococcus_koreensis_KCTC_3924__.RAST.CDS.815. MetaNetX MNXR28660.
- 24 CDPglycerol + Diglucosyl-1,2 dimyristoylglycerol <-> 24 CMP + 24 H+ + Myristoyllipoteichoic acid (n=24), linked, unsubstituted in the cytosol. myristoyl-lipoteichoic acid synthesis (n=24), linked, unsubstituted (EC 2.7.8.12), encoded by Tetragenococcus_koreensis_KCTC_3924__.RAST.CDS.872 or Tetragenococcus_koreensis_KCTC_3924__.RAST.CDS.868 or Tetragenococcus_koreensis_KCTC_3924__.RAST.CDS.863. MetaNetX MNXR28747.
- Myristoyllipoteichoic acid (n=24), linked, unsubstituted + 24 UDPglucose <-> 24 H+ + Myristoyllipoteichoic acid (n=24), linked, glucose substituted + 24 UDP in the cytosol. Myristoyl-lipoteichoic acid synthesis n=24 linked glucose substituted, encoded by Tetragenococcus_koreensis_KCTC_3924__.RAST.CDS.871. MetaNetX MNXR80535.
- Myristoyllipoteichoic acid (n=24), linked, unsubstituted + 24 UDP-N-acetyl-alpha-D-glucosamine(2-) <-> 24 H+ + Myristoyllipoteichoic acid (n=24), linked, N-acetyl-D-glucosamine + 24 UDP in the cytosol. myristoyl-lipoteichoic acid synthesis (n=24), linked, N-acetylglucosamine substituted (EC 2.7.8.-), encoded by Tetragenococcus_koreensis_KCTC_3924__.RAST.CDS.106. MetaNetX MNXR67455.
- 24 CDPglycerol + Diglucosyl-1,2 dipalmitoylglycerol <-> 24 CMP + 24 H+ + Palmitoyllipoteichoic acid (n=24), linked, unsubstituted in the cytosol. palmitoyl-lipoteichoic acid synthesis (n=24), linked, unsubstituted (EC 2.7.8.12), encoded by Tetragenococcus_koreensis_KCTC_3924__.RAST.CDS.863 or Tetragenococcus_koreensis_KCTC_3924__.RAST.CDS.872 or Tetragenococcus_koreensis_KCTC_3924__.RAST.CDS.868. MetaNetX MNXR28746.
- Palmitoyllipoteichoic acid (n=24), linked, unsubstituted + 24 UDPglucose <-> 24 H+ + Palmitoyllipoteichoic acid (n=24), linked, glucose substituted + 24 UDP in the cytosol. Palmitoyl-lipoteichoic acid synthesis n=24 linked glucose substituted, encoded by Tetragenococcus_koreensis_KCTC_3924__.RAST.CDS.871. MetaNetX MNXR80534.
- Palmitoyllipoteichoic acid (n=24), linked, unsubstituted + 24 UDP-N-acetyl-alpha-D-glucosamine(2-) <-> 24 H+ + Palmitoyllipoteichoic acid (n=24), linked, N-acetyl-D-glucosamine + 24 UDP in the cytosol. palmitoyl-lipoteichoic acid synthesis (n=24), linked, N-acetylglucosamine substituted (EC 2.7.8.-), encoded by Tetragenococcus_koreensis_KCTC_3924__.RAST.CDS.106. MetaNetX MNXR67454.
- 24 CDPglycerol + Diglucosyl-1,2 distearoylglycerol <-> 24 CMP + 24 H+ + Stearoyllipoteichoic acid (n=24), linked, unsubstituted in the cytosol. stearoyl-lipoteichoic acid synthesis (n=24), linked, unsubstituted (EC 2.7.8.12), encoded by Tetragenococcus_koreensis_KCTC_3924__.RAST.CDS.863 or Tetragenococcus_koreensis_KCTC_3924__.RAST.CDS.868 or Tetragenococcus_koreensis_KCTC_3924__.RAST.CDS.872. MetaNetX MNXR28748.
- Stearoyllipoteichoic acid (n=24), linked, unsubstituted + 24 UDPglucose <-> 24 H+ + Stearoyllipoteichoic acid (n=24), linked, glucose substituted + 24 UDP in the cytosol. Stearoyl-lipoteichoic acsd synthesis n=24 linked glucose substituted, encoded by Tetragenococcus_koreensis_KCTC_3924__.RAST.CDS.871. MetaNetX MNXR80536.
- Stearoyllipoteichoic acid (n=24), linked, unsubstituted + 24 UDP-N-acetyl-alpha-D-glucosamine(2-) <-> 24 H+ + Stearoyllipoteichoic acid (n=24), linked, N-acetyl-D-glucosamine + 24 UDP in the cytosol. stearoyl-lipoteichoic acid synthesis (n=24), linked, N-acetylglucosamine substituted (EC 2.7.8.-), encoded by Tetragenococcus_koreensis_KCTC_3924__.RAST.CDS.106. MetaNetX MNXR67456.
- 24 CDPglycerol + Diglucosyl-1,2 dianteisopentadecanoylglycerol <-> Anteisopentadecanoyllipoteichoic acid (n=24), linked, unsubstituted + 24 CMP + 24 H+ in the cytosol. anteisopentadecanoyl-lipoteichoic acid synthesis (n=24), linked, unsubstituted (EC 2.7.8.12), encoded by Tetragenococcus_koreensis_KCTC_3924__.RAST.CDS.863 or Tetragenococcus_koreensis_KCTC_3924__.RAST.CDS.872 or Tetragenococcus_koreensis_KCTC_3924__.RAST.CDS.868. MetaNetX MNXR28753.
- Anteisopentadecanoyllipoteichoic acid (n=24), linked, unsubstituted + 24 UDPglucose <-> Anteisopentadecanoyllipoteichoic acid (n=24), linked, glucose substituted + 24 H+ + 24 UDP in the cytosol. Anteisopentadecanoyl-lipoteichoic acid synthesis n=24 linked glucose substituted, encoded by Tetragenococcus_koreensis_KCTC_3924__.RAST.CDS.871. MetaNetX MNXR80541.
- Anteisopentadecanoyllipoteichoic acid (n=24), linked, unsubstituted + 24 UDP-N-acetyl-alpha-D-glucosamine(2-) <-> Anteisopentadecanoyllipoteichoic acid (n=24), linked, N-acetyl-D-glucosamine + 24 H+ + 24 UDP in the cytosol. anteisopentadecanoyl-lipoteichoic acid synthesis (n=24), linked, N-acetylglucosamine substituted (EC 2.7.8.-), encoded by Tetragenococcus_koreensis_KCTC_3924__.RAST.CDS.106. MetaNetX MNXR67461.
- 24 CDPglycerol + Diglucosyl-1,2 dianteisoheptadecanoylglycerol <-> Anteisoheptadecanoyllipoteichoic acid (n=24), linked, unsubstituted + 24 CMP + 24 H+ in the cytosol. anteisoheptadecanoyl-lipoteichoic acid synthesis (n=24), linked, unsubstituted (EC 2.7.8.12), encoded by Tetragenococcus_koreensis_KCTC_3924__.RAST.CDS.863 or Tetragenococcus_koreensis_KCTC_3924__.RAST.CDS.868 or Tetragenococcus_koreensis_KCTC_3924__.RAST.CDS.872. MetaNetX MNXR28750.
- Anteisoheptadecanoyllipoteichoic acid (n=24), linked, unsubstituted + 24 UDPglucose <-> Anteisoheptadecanoyllipoteichoic acid (n=24), linked, glucose substituted + 24 H+ + 24 UDP in the cytosol. Anteisoheptadecanoyl-lipoteichoic acid synthesis n=24 linked glucose substituted, encoded by Tetragenococcus_koreensis_KCTC_3924__.RAST.CDS.871. MetaNetX MNXR80538.
- Anteisoheptadecanoyllipoteichoic acid (n=24), linked, unsubstituted + 24 UDP-N-acetyl-alpha-D-glucosamine(2-) <-> Anteisoheptadecanoyllipoteichoic acid (n=24), linked, N-acetyl-D-glucosamine + 24 H+ + 24 UDP in the cytosol. anteisoheptadecanoyl-lipoteichoic acid synthesis (n=24), linked, N-acetylglucosamine substituted (EC 2.7.8.-), encoded by Tetragenococcus_koreensis_KCTC_3924__.RAST.CDS.106. MetaNetX MNXR67458.
- 24 CDPglycerol + Diglucosyl-1,2 diisotetradecanoylglycerol <-> 24 CMP + 24 H+ + Isotetradecanoyllipoteichoic acid (n=24), linked, unsubstituted in the cytosol. isotetradecanoyl-lipoteichoic acid synthesis (n=24), linked, unsubstituted (EC 2.7.8.12), encoded by Tetragenococcus_koreensis_KCTC_3924__.RAST.CDS.872 or Tetragenococcus_koreensis_KCTC_3924__.RAST.CDS.868 or Tetragenococcus_koreensis_KCTC_3924__.RAST.CDS.863. MetaNetX MNXR28751.
- Isotetradecanoyllipoteichoic acid (n=24), linked, unsubstituted + 24 UDPglucose <-> 24 H+ + Isotetradecanoyllipoteichoic acid (n=24), linked, glucose substituted + 24 UDP in the cytosol. Isotetradecanoyl-lipoteichoic acid synthesis n=24 linked glucose substituted, encoded by Tetragenococcus_koreensis_KCTC_3924__.RAST.CDS.871. MetaNetX MNXR80539.
- Isotetradecanoyllipoteichoic acid (n=24), linked, unsubstituted + 24 UDP-N-acetyl-alpha-D-glucosamine(2-) <-> 24 H+ + Isotetradecanoyllipoteichoic acid (n=24), linked, N-acetyl-D-glucosamine + 24 UDP in the cytosol. isotetradecanoyl-lipoteichoic acid synthesis (n=24), linked, N-acetylglucosamine substituted (EC 2.7.8.-), encoded by Tetragenococcus_koreensis_KCTC_3924__.RAST.CDS.106. MetaNetX MNXR67459.
- 24 CDPglycerol + Diglucosyl-1,2 diisopentadecanoylglycerol <-> 24 CMP + 24 H+ + Isopentadecanoyllipoteichoic acid (n=24), linked, unsubstituted in the cytosol. isopentadecanoyl-lipoteichoic acid synthesis (n=24), linked, unsubstituted (EC 2.7.8.12), encoded by Tetragenococcus_koreensis_KCTC_3924__.RAST.CDS.872 or Tetragenococcus_koreensis_KCTC_3924__.RAST.CDS.868 or Tetragenococcus_koreensis_KCTC_3924__.RAST.CDS.863. MetaNetX MNXR28752.
- Isopentadecanoyllipoteichoic acid (n=24), linked, unsubstituted + 24 UDPglucose <-> 24 H+ + Isopentadecanoyllipoteichoic acid (n=24), linked, glucose substituted + 24 UDP in the cytosol. Isopentadecanoyl-lipoteichoic acid synthesis n=24 linked glucose substituted, encoded by Tetragenococcus_koreensis_KCTC_3924__.RAST.CDS.871. MetaNetX MNXR80540.
- Isopentadecanoyllipoteichoic acid (n=24), linked, unsubstituted + 24 UDP-N-acetyl-alpha-D-glucosamine(2-) <-> 24 H+ + Isopentadecanoyllipoteichoic acid (n=24), linked, N-acetyl-D-glucosamine + 24 UDP in the cytosol. isopentadecanoyl-lipoteichoic acid synthesis (n=24), linked, N-acetylglucosamine substituted (EC 2.7.8.-), encoded by Tetragenococcus_koreensis_KCTC_3924__.RAST.CDS.106. MetaNetX MNXR67460.
- 24 CDPglycerol + Diglucosyl-1,2 diisohexadecanoylglycerol <-> 24 CMP + 24 H+ + Isohexadecanoyllipoteichoic acid (n=24), linked, unsubstituted in the cytosol. isohexadecanoyl-lipoteichoic acid synthesis (n=24), linked, unsubstituted (EC 2.7.8.12), encoded by Tetragenococcus_koreensis_KCTC_3924__.RAST.CDS.863 or Tetragenococcus_koreensis_KCTC_3924__.RAST.CDS.868 or Tetragenococcus_koreensis_KCTC_3924__.RAST.CDS.872. MetaNetX MNXR28754.
- Isohexadecanoyllipoteichoic acid (n=24), linked, unsubstituted + 24 UDPglucose <-> 24 H+ + Isohexadecanoyllipoteichoic acid (n=24), linked, glucose substituted + 24 UDP in the cytosol. Isohexadecanoyl-lipoteichoic acid synthesis n=24 linked glucose substituted, encoded by Tetragenococcus_koreensis_KCTC_3924__.RAST.CDS.871. MetaNetX MNXR80542.
- Isohexadecanoyllipoteichoic acid (n=24), linked, unsubstituted + 24 UDP-N-acetyl-alpha-D-glucosamine(2-) <-> 24 H+ + Isohexadecanoyllipoteichoic acid (n=24), linked, N-acetyl-D-glucosamine + 24 UDP in the cytosol. isohexadecanoyl-lipoteichoic acid synthesis (n=24), linked, N-acetylglucosamine substituted (EC 2.7.8.-), encoded by Tetragenococcus_koreensis_KCTC_3924__.RAST.CDS.106. MetaNetX MNXR67462.
- 24 CDPglycerol + Diglucosyl-1,2 diisoheptadecanoylglycerol <-> 24 CMP + 24 H+ + Isoheptadecanoyllipoteichoic acid (n=24), linked, unsubstituted in the cytosol. isoheptadecanoyl-lipoteichoic acid synthesis (n=24), linked, unsubstituted (EC 2.7.8.12), encoded by Tetragenococcus_koreensis_KCTC_3924__.RAST.CDS.863 or Tetragenococcus_koreensis_KCTC_3924__.RAST.CDS.868 or Tetragenococcus_koreensis_KCTC_3924__.RAST.CDS.872. MetaNetX MNXR28749.
- Isoheptadecanoyllipoteichoic acid (n=24), linked, unsubstituted + 24 UDPglucose <-> 24 H+ + Isoheptadecanoyllipoteichoic acid (n=24), linked, glucose substituted + 24 UDP in the cytosol. Isoheptadecanoyl-lipoteichoic acid synthesis n=24 linked glucose substituted, encoded by Tetragenococcus_koreensis_KCTC_3924__.RAST.CDS.871. MetaNetX MNXR80537.
- Isoheptadecanoyllipoteichoic acid (n=24), linked, unsubstituted + 24 UDP-N-acetyl-alpha-D-glucosamine(2-) <-> 24 H+ + Isoheptadecanoyllipoteichoic acid (n=24), linked, N-acetyl-D-glucosamine + 24 UDP in the cytosol. isoheptadecanoyl-lipoteichoic acid synthesis (n=24), linked, N-acetylglucosamine substituted (EC 2.7.8.-), encoded by Tetragenococcus_koreensis_KCTC_3924__.RAST.CDS.106. MetaNetX MNXR67457.
- H+ + NADPH + UDP-N-acetyl-3-O-(1-carboxyvinyl)-D-glucosamine -> NADP+ + UDP-N-acetylmuramate in the cytosol. UDP-N-acetylenolpyruvoylglucosamine reductase (EC 1.1.1.158), encoded by Tetragenococcus_koreensis_KCTC_3924__.RAST.CDS.1111. MetaNetX MNXR55988.
- L-alanine + ATP + UDP-N-acetylmuramate -> ADP + H+ + phosphate + UDP-N-acetylmuramoyl-L-alanine in the cytosol. UDP-N-acetylmuramoyl-L-alanine synthetase (EC 6.3.2.8), encoded by Tetragenococcus_koreensis_KCTC_3924__.RAST.CDS.755. MetaNetX MNXR55986.
- ATP + D-Glutamate + UDP-N-acetylmuramoyl-L-alanine -> ADP + H+ + phosphate + UDP-N-acetylmuramoyl-L-alanyl-D-glutamate in the cytosol. UDP-N-acetylmuramoyl-L-alanyl-D-glutamate synthetase (EC 6.3.2.9), encoded by Tetragenococcus_koreensis_KCTC_3924__.RAST.CDS.88. MetaNetX MNXR5205.
- meso-2,6-Diaminoheptanedioate + ATP + UDP-N-acetylmuramoyl-L-alanyl-D-glutamate -> ADP + H+ + phosphate + UDP-N-acetylmuramoyl-L-alanyl-D-gamma-glutamyl-meso-2,6-diaminopimelate in the cytosol. UDP-N-acetylmuramoyl-L-alanyl-D-glutamyl-meso-2,6-diaminopimelate synthetase (EC 6.3.2.13), no gene assigned. MetaNetX MNXR5186.
- D-Alanyl-D-alanine + ATP + UDP-N-acetylmuramoyl-L-alanyl-D-gamma-glutamyl-meso-2,6-diaminopimelate -> ADP + H+ + phosphate + UDP-N-acetylmuramoyl-L-alanyl-D-glutamyl-meso-2,6-diaminopimeloyl-D-alanyl-D-alanine in the cytosol. UDP-N-acetylmuramoyl-L-alanyl-D-glutamyl-meso-2,6-diaminopimeloyl-D-alanyl-D-alanine synthetase (EC 6.3.2.15), no gene assigned. MetaNetX MNXR5251.
- Farnesyl diphosphate + 8 Isopentenyl diphosphate -> 8 Diphosphate + Undecaprenyl diphosphate in the cytosol. Undecaprenyl diphosphate synthase (EC 2.5.1.31), encoded by Tetragenococcus_koreensis_KCTC_3924__.RAST.CDS.250. MetaNetX MNXR55990.
- 2-Octaprenyl-6-methoxy-1,4-benzoquinone + S-Adenosyl-L-methionine -> 2-Octaprenyl-3-methyl-6-methoxy-1,4-benzoquinone + S-Adenosyl-L-homocysteine + H+ in the cytosol. URFGTT (EC 2.1.1.-), encoded by Tetragenococcus_koreensis_KCTC_3924__.RAST.CDS.1138 or Tetragenococcus_koreensis_KCTC_3924__.RAST.CDS.1139. MetaNetX MNXR56039.

Genes: Tetragenococcus_koreensis_KCTC_3924__.RAST.CDS.106, Tetragenococcus_koreensis_KCTC_3924__.RAST.CDS.866, Tetragenococcus_koreensis_KCTC_3924__.RAST.CDS.870, Tetragenococcus_koreensis_KCTC_3924__.RAST.CDS.872, Tetragenococcus_koreensis_KCTC_3924__.RAST.CDS.868, Tetragenococcus_koreensis_KCTC_3924__.RAST.CDS.863, Tetragenococcus_koreensis_KCTC_3924__.RAST.CDS.2060, Tetragenococcus_koreensis_KCTC_3924__.RAST.CDS.1562, Tetragenococcus_koreensis_KCTC_3924__.RAST.CDS.1267, Tetragenococcus_koreensis_KCTC_3924__.RAST.CDS.815, Tetragenococcus_koreensis_KCTC_3924__.RAST.CDS.1545, Tetragenococcus_koreensis_KCTC_3924__.RAST.CDS.87, Tetragenococcus_koreensis_KCTC_3924__.RAST.CDS.995, Tetragenococcus_koreensis_KCTC_3924__.RAST.CDS.1989, Tetragenococcus_koreensis_KCTC_3924__.RAST.CDS.582, Tetragenococcus_koreensis_KCTC_3924__.RAST.CDS.541, Tetragenococcus_koreensis_KCTC_3924__.RAST.CDS.871, Tetragenococcus_koreensis_KCTC_3924__.RAST.CDS.842, Tetragenococcus_koreensis_KCTC_3924__.RAST.CDS.841, Tetragenococcus_koreensis_KCTC_3924__.RAST.CDS.89, Tetragenococcus_koreensis_KCTC_3924__.RAST.CDS.88, Tetragenococcus_koreensis_KCTC_3924__.RAST.CDS.755, Tetragenococcus_koreensis_KCTC_3924__.RAST.CDS.1111, Tetragenococcus_koreensis_KCTC_3924__.RAST.CDS.689, Tetragenococcus_koreensis_KCTC_3924__.RAST.CDS.250, Tetragenococcus_koreensis_KCTC_3924__.RAST.CDS.1138, Tetragenococcus_koreensis_KCTC_3924__.RAST.CDS.1139